Glycerol fermentation in Bipolaris sorokiniana ND90Pr

Class: Polyol metabolism. Proteins placed by automatic annotation (unreviewed entries).

Sub-pathway: glycerone phosphate from glycerol (oxidative route)
Step 2 of 2: glycerone kinase (EC 2.7.1.29); triokinase (EC 2.7.1.28). Genes: COCSADRAFT_141387 (M2RDW6), COCSADRAFT_29733 (M2SUP3)
  dihydroxyacetone + ATP = dihydroxyacetone phosphate + ADP + H(+) [RHEA:15773]
  D-glyceraldehyde + ATP = D-glyceraldehyde 3-phosphate + ADP + H(+) [RHEA:13941]
